D-alanine biosynthesis in Verrucosispora sioxanthis

Class: Amino-acid biosynthesis. Proteins placed by automatic annotation (unreviewed entries).

Sub-pathway: D-alanine from L-alanine
Step 1 of 1: alanine racemase (EC 5.1.1.1). Genes: ENC19_15370 (A0A6M1L4B8)
  L-alanine = D-alanine [RHEA:20249]
